Organism: Zhongshania antarctica. Proteins placed by automatic annotation (unreviewed entries).

Sub-pathway: chorismate from D-erythrose 4-phosphate and phosphoenolpyruvate
Step 1 of 7: 3-deoxy-7-phosphoheptulonate synthase (EC 2.5.1.54). Genes: HNQ57_002812 (A0A840R839)
  D-erythrose 4-phosphate + phosphoenolpyruvate + H2O = 7-phospho-2-dehydro-3-deoxy-D-arabino-heptonate + phosphate [RHEA:14717]
Step 2 of 7: 3-dehydroquinate synthase (EC 4.2.3.4). Genes: aroB (HNQ57_002868, A0A840R7S9)
  7-phospho-2-dehydro-3-deoxy-D-arabino-heptonate = 3-dehydroquinate + phosphate [RHEA:21968]
Step 3 of 7: 3-dehydroquinate dehydratase (EC 4.2.1.10). Genes: aroQ (HNQ57_002980, A0A840R8K8)
  3-dehydroquinate = 3-dehydroshikimate + H2O [RHEA:21096]
Step 4 of 7: shikimate dehydrogenase (NADP(+)) (EC 1.1.1.25). Genes: aroE (HNQ57_002205, A0A840R538)
  shikimate + NADP(+) = 3-dehydroshikimate + NADPH + H(+) [RHEA:17737]
Step 5 of 7: shikimate kinase (EC 2.7.1.71). Genes: aroK (HNQ57_002915, A0A840R5X4), aroK (HNQ57_002867, A0A840R6T6)
  shikimate + ATP = 3-phosphoshikimate + ADP + H(+) [RHEA:13121]
Step 6 of 7: 3-phosphoshikimate 1-carboxyvinyltransferase (EC 2.5.1.19). Genes: aroA (HNQ57_001415, A0A840R404)
  3-phosphoshikimate + phosphoenolpyruvate = 5-O-(1-carboxyvinyl)-3-phosphoshikimate + phosphate [RHEA:21256]
Step 7 of 7: chorismate synthase (EC 4.2.3.5). Genes: aroC (HNQ57_002732, A0A840R7V2)
  5-O-(1-carboxyvinyl)-3-phosphoshikimate = chorismate + phosphate [RHEA:21020]

Pathway: chorismate biosynthesis (metabolic intermediate biosynthesis) in Zhongshania antarctica.
